A KEGG organism pathway
Organism: Granulosicoccus antarcticus (Prokaryotes > Bacteria > other Gammaproteobacteria > Granulosicoccus)
The steps and any description are KEGG's general ones. This genome's genes are matched to them by orthology.

Reaction sequence 1:
Step 1: L-Tyrosine <=> 3-(4-Hydroxyphenyl)pyruvate. L-Tyrosine + 2-Oxoglutarate <=> 3-(4-Hydroxyphenyl)pyruvate + L-Glutamate (R00734, EC 2.6.1.1, 2.6.1.9). Catalysed by aspartate aminotransferase: tyrB_2 (IMCC3135_21520), tyrB_1 (IMCC3135_09695); histidinol-phosphate aminotransferase: hisC_1 (IMCC3135_00680), hisC_2 (IMCC3135_04185).
Step 2: 3-(4-Hydroxyphenyl)pyruvate => Homogentisate. 3-(4-Hydroxyphenyl)pyruvate + Oxygen <=> Homogentisate + CO2 (R02521, EC 1.13.11.27). Catalysed by 4-hydroxyphenylpyruvate dioxygenase: hpd (IMCC3135_01605).
Step 3: Homogentisate => 4-Maleylacetoacetate. Homogentisate + Oxygen <=> 4-Maleylacetoacetate (R02519, EC 1.13.11.5). Catalysed by homogentisate 1,2-dioxygenase: hmgA (IMCC3135_20580).
Step 4: 4-Maleylacetoacetate <=> 4-Fumarylacetoacetate (R03181, EC 5.2.1.2). Catalysed by maleylacetoacetate isomerase: nagL_1 (IMCC3135_20605).
Step 5: 4-Fumarylacetoacetate => Acetoacetate + Fumarate. Acetoacetate + Fumarate <=> 4-Fumarylacetoacetate + H2O (R01364, EC 3.7.1.2). Catalysed by fumarylacetoacetase: IMCC3135_20585.

Reaction sequence 2 (genes listed for only part of it):
Step 1: 3,4-Dihydroxyphenylacetate <=> 2-Hydroxy-5-carboxymethylmuconate semialdehyde. 3,4-Dihydroxyphenylacetate + Oxygen <=> 2-Hydroxy-5-carboxymethylmuconate semialdehyde (R03303, EC 1.13.11.15). Catalysed by 3,4-dihydroxyphenylacetate 2,3-dioxygenase: hpcB (IMCC3135_16375).
Step 2: 2-Hydroxy-5-carboxymethylmuconate semialdehyde <=> 5-Carboxymethyl-2-hydroxymuconate. 2-Hydroxy-5-carboxymethylmuconate semialdehyde + NAD+ + H2O <=> 5-Carboxymethyl-2-hydroxymuconate + NADH + H+ (R04418, EC 1.2.1.60). Catalysed by 5-carboxymethyl-2-hydroxymuconic-semialdehyde dehydrogenase: amnC (IMCC3135_16370).
Step 3: 5-Carboxymethyl-2-hydroxymuconate <=> 5-Carboxy-2-oxohept-3-enedioate (R04379, EC 5.3.3.10). Catalysed by 5-carboxymethyl-2-hydroxymuconate isomerase: hpcD (IMCC3135_16365).
Step 4: 5-Carboxy-2-oxohept-3-enedioate => 2-Hydroxyhepta-2,4-dienedioate. Reaction R04380. No gene is listed for this step.
Step 5: 2-Hydroxyhepta-2,4-dienedioate <=> 2-Oxohept-3-enedioate. Reaction R04134. No gene is listed for this step.

Further reactions:
  3,4-Dihydroxy-L-phenylalanine => Dopamine. 3,4-Dihydroxy-L-phenylalanine <=> Dopamine + CO2 (R02080, EC 4.1.1.28). Catalysed by aromatic-L-amino-acid/L-tryptophan decarboxylase: ddc_1 (IMCC3135_01190).
  3,4-Dihydroxyphenylacetaldehyde => 3,4-Dihydroxyphenylacetate. 3,4-Dihydroxyphenylacetaldehyde + NAD+ + H2O <=> 3,4-Dihydroxyphenylacetate + NADH + H+ (R03300, EC 1.2.1.39). Catalysed by phenylacetaldehyde dehydrogenase: feaB_1 (IMCC3135_14185).
  L-Tyrosine => Tyramine. L-Tyrosine <=> Tyramine + CO2 (R00736, EC 4.1.1.28). Catalysed by aromatic-L-amino-acid/L-tryptophan decarboxylase: ddc_1.
  Tyramine => 4-Hydroxyphenylacetaldehyde. Tyramine + H2O + Oxygen <=> 4-Hydroxyphenylacetaldehyde + Ammonia + Hydrogen peroxide (R02382, EC 1.4.3.21, 1.4.3.4). Catalysed by monoamine oxidase: aofH (IMCC3135_33845); primary-amine oxidase: IMCC3135_14115, maoII (IMCC3135_14110).
  4-Hydroxyphenylacetaldehyde <=> 4-Hydroxyphenylacetate. 4-Hydroxyphenylacetaldehyde + NAD+ + H2O <=> 4-Hydroxyphenylacetate + NADH + H+ (R02695, EC 1.2.1.39). Catalysed by phenylacetaldehyde dehydrogenase: feaB_1.
  3-Fumarylpyruvate => Pyruvate + Fumarate. 3-Fumarylpyruvate + H2O <=> Fumarate + Pyruvate (R01085, EC 3.7.1.20). Catalysed by fumarylpyruvate hydrolase: nagK_1 (IMCC3135_03420).
  4-Hydroxyphenylacetate => 3,4-Dihydroxyphenylacetate. 4-Hydroxyphenylacetate + Oxygen + NADH + H+ <=> 3,4-Dihydroxyphenylacetate + NAD+ + H2O (R02698, EC 1.14.14.9). Catalysed by 4-hydroxyphenylacetate 3-hydroxylase, reductase component: IMCC3135_13305.
  4-Hydroxyphenylacetaldehyde => 4-Hydroxyphenylethanol. 4-Hydroxyphenylethanol + NAD+ <=> 4-Hydroxyphenylacetaldehyde + NADH + H+ (R04304, EC 1.1.1.90). Catalysed by aryl-alcohol dehydrogenase: xylB_2 (IMCC3135_16810).
  2-Hydroxyhepta-2,4-dienedioate => 2,4-Dihydroxyhept-2-enedioate. 2-Hydroxyhepta-2,4-dienedioate + H2O <=> 2,4-Dihydroxyhept-2-enedioate (R06897, EC 4.2.1.-). Catalysed by 2-oxo-hept-3-ene-1,7-dioate hydratase: mhpD (IMCC3135_16385).
  2,4-Dihydroxyhept-2-enedioate => Succinate semialdehyde. Succinate semialdehyde + Pyruvate <=> 2,4-Dihydroxyhept-2-enedioate (R01647, EC 4.1.2.52). Catalysed by 4-hydroxy-2-oxoheptanedioate aldolase: hpcH_2 (IMCC3135_15680), hpcH_3 (IMCC3135_16390).
  Succinate semialdehyde => Succinate. Succinate semialdehyde + NAD+ + H2O <=> Succinate + NADH + H+ (R00713, EC 1.2.1.16). Catalysed by succinate-semialdehyde dehydrogenase / glutarate-semialdehyde dehydrogenase: gabD1 (IMCC3135_01170), gabD_2 (IMCC3135_17140), araE (IMCC3135_15685), davD_1 (IMCC3135_00660), sad (IMCC3135_14520), davD_2 (IMCC3135_28785).
  Succinate semialdehyde => Succinate. Succinate semialdehyde + NADP+ + H2O <=> Succinate + NADPH + H+ (R00714, EC 1.2.1.16, 1.2.1.79). Catalysed by succinate-semialdehyde dehydrogenase / glutarate-semialdehyde dehydrogenase: gabD1, gabD_2, araE, davD_1, sad, davD_2.
  2-Oxohept-3-enedioate => 2,4-Dihydroxyhept-2-enedioate. 2-Oxohept-3-enedioate + H2O <=> 2,4-Dihydroxyhept-2-enedioate (R04132, EC 4.2.1.-). Catalysed by 2-oxo-hept-3-ene-1,7-dioate hydratase: mhpD.
  Dopamine => 3,4-Dihydroxyphenylacetaldehyde. Dopamine + H2O + Oxygen <=> 3,4-Dihydroxyphenylacetaldehyde + Ammonia + Hydrogen peroxide (R04300, EC 1.4.3.21, 1.4.3.4). Catalysed by monoamine oxidase: aofH; primary-amine oxidase: IMCC3135_14115, maoII.
  3-Methoxytyramine => 3-Methoxy-4-hydroxyphenylacetaldehyde. 3-Methoxytyramine + H2O + Oxygen <=> 3-Methoxy-4-hydroxyphenylacetaldehyde + Hydrogen peroxide + Ammonia (R04890, EC 1.4.3.4). Catalysed by monoamine oxidase: aofH.
  L-Noradrenaline => 3,4-Dihydroxymandelaldehyde. L-Noradrenaline + H2O + Oxygen <=> 3,4-Dihydroxymandelaldehyde + Ammonia + Hydrogen peroxide (R02532, EC 1.4.3.4). Catalysed by monoamine oxidase: aofH.
  L-Normetanephrine => 3-Methoxy-4-hydroxyphenylglycolaldehyde. L-Normetanephrine + H2O + Oxygen <=> 3-Methoxy-4-hydroxyphenylglycolaldehyde + Ammonia + Hydrogen peroxide (R04893, EC 1.4.3.4). Catalysed by monoamine oxidase: aofH.
  L-Adrenaline => 3,4-Dihydroxymandelaldehyde. L-Adrenaline + H2O + Oxygen <=> 3,4-Dihydroxymandelaldehyde + Methylamine + Hydrogen peroxide (R02919, EC 1.4.3.4). Catalysed by monoamine oxidase: aofH.
  L-Metanephrine => 3-Methoxy-4-hydroxyphenylglycolaldehyde. L-Metanephrine + H2O + Oxygen <=> 3-Methoxy-4-hydroxyphenylglycolaldehyde + Hydrogen peroxide + Methylamine (R04894, EC 1.4.3.4). Catalysed by monoamine oxidase: aofH.
  (R)-3-(4-Hydroxyphenyl)lactate <=> 3-(4-Hydroxyphenyl)pyruvate. (R)-3-(4-Hydroxyphenyl)lactate + NAD+ <=> 3-(4-Hydroxyphenyl)pyruvate + NADH + H+ (R03337, EC 1.1.1.237). Catalysed by hydroxycarboxylate dehydrogenase B: ybiC (IMCC3135_12715).
  (R)-3-(4-Hydroxyphenyl)lactate <=> 3-(4-Hydroxyphenyl)pyruvate. (R)-3-(4-Hydroxyphenyl)lactate + NADP+ <=> 3-(4-Hydroxyphenyl)pyruvate + NADPH + H+ (R03339, EC 1.1.1.237). Catalysed by hydroxycarboxylate dehydrogenase B: ybiC.
  3,4-Dihydroxyphenylethyleneglycol <=> 3,4-Dihydroxymandelaldehyde. 3,4-Dihydroxyphenylethyleneglycol + NAD+ <=> 3,4-Dihydroxymandelaldehyde + NADH + H+ (R04880, EC 1.1.1.1). Catalysed by S-(hydroxymethyl)glutathione dehydrogenase / alcohol dehydrogenase: flhA_2 (IMCC3135_23765); alcohol dehydrogenase, propanol-preferring: IMCC3135_32635.

Compounds on the reference map, across all species:
Pyruvate; Succinate; L-Tyrosine; Fumarate; Phenol; Acetoacetate; Succinate semialdehyde; 3,4-Dihydroxy-L-phenylalanine; Tyramine; Hydroquinone; Homogentisate; L-Noradrenaline; 2,5-Dihydroxybenzoate; 4-Hydroxyphenylacetate; L-Adrenaline; 4-Coumarate; Dopaquinone; 4-Maleylacetoacetate; 3,5-Diiodo-L-tyrosine; 4-Fumarylacetoacetate; 3,4-Dihydroxyphenylacetate; 3-(4-Hydroxyphenyl)pyruvate; Maleic acid; L-Dopachrome; Thyroxine; Rosmarinate; Maleylpyruvate; N-Methyltyramine; Triiodothyronine; 3-Fumarylpyruvate; 3-Iodo-L-tyrosine; 2-Oxohept-3-enedioate; 4-Chlorophenylacetate; Dopamine; 4-Hydroxyphenylacetaldehyde; (R)-3-(4-Hydroxyphenyl)lactate; 3,4-Dihydroxyphenylacetaldehyde; 3-(3,4-Dihydroxyphenyl)pyruvate; 5-Carboxy-2-oxohept-3-enedioate; 5,6-Dihydroxyindole-2-carboxylate; 5-Carboxymethyl-2-hydroxymuconate; 3-Amino-3-(4-hydroxyphenyl)propanoate; 2-Hydroxy-5-carboxymethylmuconate semialdehyde; 4-(L-Alanin-3-yl)-2-hydroxy-cis,cis-muconate 6-semialdehyde; 5-(L-Alanin-3-yl)-2-hydroxy-cis,cis-muconate 6-semialdehyde; 4-Hydroxyphenylacetyl-CoA; 2-Hydroxy-3-(4-hydroxyphenyl)propenoate; 3,4-Dihydroxyphenylethyleneglycol; 3,4-Dihydroxymandelaldehyde; 5,6-Dihydroxyindole; Indole-5,6-quinone; 3,4-Dihydroxymandelate; 3-Methoxy-4-hydroxyphenylacetaldehyde; Homovanillate; 3-Methoxy-4-hydroxyphenylglycolaldehyde; 3-Methoxy-4-hydroxymandelate; Gentisate aldehyde; 3-Methoxytyramine; L-Metanephrine; L-Normetanephrine; 3-Hydroxyphenylacetate; 3-Methoxy-4-hydroxyphenylethyleneglycol; 4-Hydroxyphenylacetylglutamic acid; p-Hydroxyphenylacetylglycine; 2-Hydroxyhepta-2,4-dienedioate; 2-Carboxy-2,3-dihydro-5,6-dihydroxyindole; 4-Hydroxyphenylethanol; Salidroside; Stizolobate; Stizolobinate; Hordenine; 2,4-Dihydroxyhept-2-enedioate; 3,4-Dihydroxyphenylpropanoate; Cysteinyldopa; Phaeomelanin; Eumelanin; 5,6-Indolequinone-2-carboxylic acid; (R)-3-(3,4-Dihydroxyphenyl)lactate

The pathway described above: Tyrosine metabolism - Granulosicoccus antarcticus
KEGG pathway gai00350
Class: Metabolism > Amino acid metabolism

Related pathways:
  Citrate cycle (TCA cycle); Phenylalanine metabolism; Phenylalanine, tyrosine and tryptophan biosynthesis; Pyruvate metabolism; Butanoate metabolism
